One subsystem of EMBL GEMs Rhodococcus pyridinivorans SB3094, a genome-scale metabolic model of Rhodococcus pyridinivorans SB3094: 3 reactions and 3 genes.
The model file names no subsystems; reactions are grouped by the subsystem or pathway that their identifiers have in BiGG, VMH, KEGG or MetaCyc, so a group may be only a fragment of its pathway.

- FMN + H+ + NADPH => NADP+ + Flavin mononucleotide reduced in the cytosol. FMN reductase  NADPH dependent, encoded by Y013_RS09670.
- 2 H+ [cytosol] + 0.5 O2 [cytosol] + Menaquinol 7 [cytosol] => H2O [cytosol] + 2 H+ [extracellular space] + Menaquinone 7 [cytosol]. Menaquinol oxidase  71 protons, no gene assigned.
- H+ + NADH + Menaquinone 7 => NAD+ + Menaquinol 7 in the cytosol. NADH dehydrogenase  Menaquinone 7  no proton, encoded by Y013_RS04265 or Y013_RS20755.

Subsystem: Membrane bioenergetics